Steroid hormone biosynthesis in unclassified Alistipes (metagenomic species pangenome msp_0417)
Subsystem of Gut microbiome atlas model msp_0417, a genome-scale metabolic model of unclassified Alistipes (metagenomic species pangenome msp_0417). It holds 10 reactions.
The model file names no subsystems; reactions are grouped by the subsystem or pathway that their identifiers have in BiGG, VMH, KEGG or MetaCyc, so a group may be only a fragment of its pathway.

reaction | equation | compartment | EC | gene rule | PMID
rxn01583: 5alpha-pregnane-3,20-dione:NADP+ 5-oxidoreductase | NADPH + H+ + Progesterone => NADP + 5alpha-Pregnane-3,20-dione | cytosol | 1.3.1.30 | - | -
rxn02444: 3beta-Hydroxyandrost-5-en-17-one 3-sulfate sulfohydrolase | H2O + Dehydroepiandrosterone sulfate => Sulfate + H+ + DHA | cytosol | 3.1.6.2 | - | -
rxn14180: Cholesterol-sulfate sulfohydrolase | Sulfate + Cholesterol <=> H2O + Cholesterol sulfate | cytosol | 3.1.6.2 | - | -
rxn14238: Pregnenolone-sulfate sulfohydrolase | Sulfate + Pregnenolone <=> H2O + Pregnenolone sulfate | cytosol | 3.1.6.2 | - | -
rxn02798: Estrone 3-sulfate sulfohydrolase | H2O + Estrone 3-sulfate => Sulfate + H+ + Estrone | cytosol | 3.1.6.1 | - | -
rxn03301: Cortolone:NAD+ oxidoreductase | NADH + H+ + Urocortisone => NAD + Cortolone | cytosol | 1.1.1.53 | - | -
rxn03304: Cortol:NAD+ oxidoreductase | NADH + H+ + Urocortisol => NAD + Cortol | cytosol | 1.1.1.53 | - | -
rxn03313: 3alpha,20alpha,21-Trihydroxy-5beta-pregnane-11-one:NAD+ | NADH + H+ + 5beta-Pregnane-3alpha,21-diol-11,20-dione => NAD + 3alpha,20alpha,21-Trihydroxy-5beta-pregnane-11-one | cytosol | 1.1.1.53 | - | -
rxn03316: Pregnanediol:NAD+ oxidoreductase | NADH + H+ + 3alpha-Hydroxy-5beta-pregnane-20-one => NAD + Diol | cytosol | 1.1.1.53 | - | -
rxn14322: 5alpha-Dihydrodeoxycorticosterone:NADP+ 5-oxidoreductase | NADPH + H+ + DOC <=> NADP + Allopregnane-21-ol-3,20-dione | cytosol | 1.3.1.30 | - | -